Glycerol degradation via glycerol kinase pathway in Nocardioides luteus

Class: Polyol metabolism. Proteins placed by automatic annotation (unreviewed entries).

Sub-pathway: sn-glycerol 3-phosphate from glycerol
Step 1 of 1: glycerol kinase (EC 2.7.1.30). Genes: glpK (UG56_026930, A0A1J4MWF2)
  glycerol + ATP = sn-glycerol 3-phosphate + ADP + H(+) [RHEA:21644]
